One subsystem of Corynebacterium-Pseudopelargi (paromita98/RECONSTRUCTION-OF-GENOME-SCALE-METABOLIC-MODEL), a genome-scale metabolic model of Corynebacterium pseudopelargi: 21 reactions.

1. Acetyl-CoA:acetyl-CoA C-acetyltransferase, EC 2.3.1.16, 2.3.1.9
   2 Acetyl-CoA <=> CoA + Acetoacetyl-CoA  (cytosol)

2. (S)-3-Hydroxybutanoyl-CoA:NAD+ oxidoreductase, EC 1.1.1.35
   NAD + (S)-3-Hydroxybutyryl-CoA <=> H+ + NADH + Acetoacetyl-CoA  (cytosol)

3. butanoyl-CoA:acetyl-CoA C-butanoyltransferase, EC 2.3.1.16, 2.3.1.9
   Acetyl-CoA + Butyryl-CoA <=> CoA + 3-Oxohexanoyl-CoA  (cytosol)

4. (S)-Hydroxyhexanoyl-CoA:NAD+ oxidoreductase, EC 1.1.1.35
   NAD + (S)-Hydroxyhexanoyl-CoA <=> H+ + NADH + 3-Oxohexanoyl-CoA  (cytosol)

5. (S)-3-Hydroxyhexadecanoyl-CoA:NAD+ oxidoreductase, EC 1.1.1.35
   NAD + (S)-3-Hydroxyhexadecanoyl-CoA <=> H+ + NADH + 3-Oxopalmitoyl-CoA  (cytosol)

6. (S)-3-Hydroxydodecanoyl-CoA:NAD+ oxidoreductase, EC 1.1.1.35
   NAD + (S)-3-Hydroxydodecanoyl-CoA <=> H+ + NADH + 3-Oxododecanoyl-CoA  (cytosol)

7. (S)-Hydroxydecanoyl-CoA:NAD+ oxidoreductase, EC 1.1.1.35
   NAD + (S)-Hydroxydecanoyl-CoA <=> H+ + NADH + 3-Oxodecanoyl-CoA  (cytosol)

8. (S)-Hydroxyoctanoyl-CoA:NAD+ oxidoreductase, EC 1.1.1.35
   NAD + (S)-Hydroxyoctanoyl-CoA <=> H+ + NADH + 3-Oxooctanoyl-CoA  (cytosol)

9. 3alpha,7alpha,24-trihydroxy-5beta-cholestanoyl-CoA:NAD+ oxidoreductase, EC 1.1.1.35
   NAD + 3alpha,7alpha,24-Trihydroxy-5beta-cholestanoyl-CoA <=> H+ + NADH + 3alpha,7alpha-Dihydroxy-5beta-24-oxocholestanoyl-CoA  (cytosol)

10. 3alpha,7alpha,12alpha,24-tetrahydroxy-5beta-cholestanoyl-CoA:NAD+ oxidoreductase, EC 1.1.1.35
   NAD + 3alpha,7alpha,12alpha,24-Tetrahydroxy-5beta-cholestanoyl-CoA <=> H+ + NADH + 3alpha,7alpha,12alpha-Trihydroxy-5beta-24-oxocholestanoyl-CoA  (cytosol)

11. 3alpha,7alpha,12alpha,24-tetrahydroxy-5beta-cholestanoyl-CoA:NAD+ oxidoreductase, EC 1.1.1.35
   NAD + (24R,25R)-3alpha,7alpha,12alpha,24-Tetrahydroxy-5beta-cholestan-26- oyl-CoA <=> H+ + NADH + 3alpha,7alpha,12alpha-Trihydroxy-5beta-24-oxocholestanoyl-CoA  (cytosol)

12. (3S)-3-Hydroxyacyl-CoA:NAD+ oxidoreductase, EC 1.1.1.35
   NAD + (Hydroxymethylphenyl)succinyl-CoA <=> H+ + NADH + Benzoylsuccinyl-CoA  (cytosol)

13. (S)-3-hydroxyacyl-CoA:NAD+ oxidoreductase, EC 1.1.1.35
   H+ + NADH + 3-Oxoadipyl-CoA => NAD + (3S)-3-Hydroxyadipyl-CoA  (cytosol)

14. (3S)-3-Hydroxyacyl-CoA:NAD+ oxidoreductase, EC 1.1.1.35
   NAD + (S)-3-Hydroxyacyl-CoA <=> H+ + NADH + 3-Oxoacyl-CoA  (cytosol)

15. (S)-3-Hydroxytetradecanoyl-CoA:NAD+ oxidoreductase, EC 1.1.1.35
   H+ + NADH + 3-Oxotetradecanoyl-CoA => NAD + (S)-3-Hydroxytetradecanoyl-CoA  (cytosol)

16. rxn07680, EC 1.1.1.35
   NAD + 3-Hydroxy-OPC8-CoA <=> H+ + NADH + 3-Oxo-OPC8-CoA  (cytosol)

17. rxn07684, EC 1.1.1.35
   NAD + 3-Hydroxy-OPC6-CoA <=> H+ + NADH + 3-Oxo-OPC6-CoA  (cytosol)

18. rxn07688, EC 1.1.1.35
   NAD + 3-Hydroxy-OPC4-CoA <=> H+ + NADH + 3-Oxo-OPC4-CoA  (cytosol)

19. 3-hydroxy-5-methylhex-4-enoyl-CoA:NAD+ oxidoreductase, EC 1.1.1.35
   NAD + 3-Hydroxy-5-methylhex-4-enoyl-CoA <=> H+ + NADH + 5-Methyl-3-oxo-4-hexenoyl-CoA  (cytosol)

20. 3-hydroxyacyl-CoA dehydrogenase (3-oxooctadecanoyl-CoA), EC 1.1.1.35
   NAD + (S)-3-Hydroxyoctadecanoyl-CoA => H+ + NADH + 3-Oxostearoyl-CoA  (cytosol)

21. 3-Hydroxy-2-methylpropanoate:NAD+ oxidoreductase, EC 1.1.1.35
   NAD + (2R)-3-hydroxy-2-methylpropanoate <=> H+ + NADH + (2S)-2-methyl-3-oxopropanoate  (cytosol)

Subsystem: 2-methylpropene degradation